Peptidyl-diphthamide biosynthesis in Sarcophilus harrisii

Class: Protein modification. Proteins placed by automatic annotation (unreviewed entries).

Member: diphthine--ammonia ligase (EC 6.3.1.14). Genes: DPH6 (A0A7N4PFR9)
  diphthine-[translation elongation factor 2] + NH4(+) + ATP = diphthamide-[translation elongation factor 2] + AMP + diphosphate + H(+) [RHEA:19753]
Member: 2-(3-amino-3-carboxypropyl)histidine synthase (EC 2.5.1.108). Genes: DPH1 (G3W7R1)
  L-histidyl-[translation elongation factor 2] + S-adenosyl-L-methionine = 2-[(3S)-amino-3-carboxypropyl]-L-histidyl-[translation elongation factor 2] + S-methyl-5'-thioadenosine + H(+) [RHEA:36783]
Member: diphthine methyl ester synthase (EC 2.1.1.314). Genes: DPH5 (A0A7N4P3R9)
  2-[(3S)-amino-3-carboxypropyl]-L-histidyl-[translation elongation factor 2] + 4 S-adenosyl-L-methionine = diphthine methyl ester-[translation elongation factor 2] + 4 S-adenosyl-L-homocysteine + 3 H(+) [RHEA:42652]
Other members. Genes: DPH2 (G3VYY3)
